One subsystem of AGORA2 Proteus vulgaris CICC, a genome-scale metabolic model of Proteus vulgaris CICC, version 2.01: 23 reactions and 19 genes.
Reactions are grouped by the subsystem they have in other AGORA2 strains.

reaction | equation | compartment | EC | gene rule | PMID
Carbamoyl-Phosphate Synthase (Glutamine-Hydrolysing) | 2 ATP + L-glutamine + H2O + Bicarbonate → 2 ADP + Carbamoyl phosphate + L-glutamate + 2 H+ + phosphate | cytoplasm | 6.3.5.5 | Proteus_vulgaris_CICC__.RAST.CDS.1872 and Proteus_vulgaris_CICC__.RAST.CDS.1873 | -
aspartate carbamoyltransferase | L-aspartate + Carbamoyl phosphate → N-Carbamoyl-L-aspartate + H+ + phosphate | cytoplasm | 2.1.3.2 | Proteus_vulgaris_CICC__.RAST.CDS.2138 or Proteus_vulgaris_CICC__.RAST.CDS.2139 | -
Dihydroorotase | (S)-dihydroorotate + H2O ⇌ N-Carbamoyl-L-aspartate + H+ | cytoplasm | 3.5.2.3 | Proteus_vulgaris_CICC__.RAST.CDS.919 | -
CTP Synthase (Glutamine) | ATP + L-glutamine + H2O + UTP → ADP + CTP + L-glutamate + 2 H+ + phosphate | cytoplasm | 6.3.4.2 | Proteus_vulgaris_CICC__.RAST.CDS.1686 | -
dihydoorotic acid dehydrogenase (quinone8) | (S)-dihydroorotate + Ubiquinone-8 → Orotate + Ubiquinol-8 | cytoplasm | 1.3.5.2 | Proteus_vulgaris_CICC__.RAST.CDS.3290 | -
Orotidine-5-phosphate pyrophosphate phosphoribosyltransferase | Orotate + 5-Phospho-alpha-D-ribose 1-diphosphate → Orotidine 5-phosphate + Diphosphate | cytoplasm | 2.4.2.10 | Proteus_vulgaris_CICC__.RAST.CDS.2477 | -
Orotidine-5-Phosphate Decarboxylase | H+ + Orotidine 5-phosphate → CO2 + UMP | cytoplasm | 4.1.1.23 | Proteus_vulgaris_CICC__.RAST.CDS.3833 | -
dihydroorotic acid (menaquinone-8) | (S)-dihydroorotate + Menaquinone 8 → Menaquinol 8 + Orotate | cytoplasm | 1.3.5.2 | Proteus_vulgaris_CICC__.RAST.CDS.3290 | -
Uridine Kinase (ATP:Uridine) | ATP + Uridine → ADP + H+ + UMP | cytoplasm | 2.7.1.213, 2.7.1.48 | Proteus_vulgaris_CICC__.RAST.CDS.3382 | -
cytidine kinase (dCTP:Cytidine) | Cytidine + dCTP → CMP + dCDP + H+ | cytoplasm | 2.7.1.48 | Proteus_vulgaris_CICC__.RAST.CDS.3382 | -
cytidine kinase (dUTP:Cytidine) | Cytidine + dUTP → CMP + dUDP + H+ | cytoplasm | 2.7.1.48 | Proteus_vulgaris_CICC__.RAST.CDS.3382 | -
cytidine kinase (dATP:Cytidine) | Cytidine + dATP → CMP + dADP + H+ | cytoplasm | 2.7.1.48 | Proteus_vulgaris_CICC__.RAST.CDS.3382 | -
cytidine kinase (dGTP:Cytidine) | Cytidine + dGTP → CMP + dGDP + H+ | cytoplasm | 2.7.1.48 | Proteus_vulgaris_CICC__.RAST.CDS.3382 | -
cytidine kinase (dTTP:Cytidine) | Cytidine + dTTP → CMP + dTDP + H+ | cytoplasm | 2.7.1.48 | Proteus_vulgaris_CICC__.RAST.CDS.3382 | -
uridine kinase (GTP:Uridine) | GTP + Uridine → GDP + H+ + UMP | cytoplasm | 2.7.1.48 | Proteus_vulgaris_CICC__.RAST.CDS.3382 | -
uridine kinase (ITP:Uridine) | ITP(3-) + Uridine → H+ + IDP(3-) + UMP | cytoplasm | 2.7.1.48 | Proteus_vulgaris_CICC__.RAST.CDS.3382 | -
uridine kinase (UTP:Uridine) | Uridine + UTP → H+ + UDP + UMP | cytoplasm | 2.7.1.48 | Proteus_vulgaris_CICC__.RAST.CDS.3382 | -
uridine kinase (dCTP:Uridine) | dCTP + Uridine → dCDP + H+ + UMP | cytoplasm | 2.7.1.48 | Proteus_vulgaris_CICC__.RAST.CDS.3382 | -
uridine kinase (dUTP:Uridine) | dUTP + Uridine → dUDP + H+ + UMP | cytoplasm | 2.7.1.48 | Proteus_vulgaris_CICC__.RAST.CDS.3382 | -
uridine kinase (dATP:Uridine) | dATP + Uridine → dADP + H+ + UMP | cytoplasm | 2.7.1.48 | Proteus_vulgaris_CICC__.RAST.CDS.3382 | -
uridine kinase (dGTP:Uridine) | dGTP + Uridine → dGDP + H+ + UMP | cytoplasm | 2.7.1.48 | Proteus_vulgaris_CICC__.RAST.CDS.3382 | -
uridine kinase (dTTP:Uridine) | dTTP + Uridine → dTDP + H+ + UMP | cytoplasm | 2.7.1.48 | Proteus_vulgaris_CICC__.RAST.CDS.3382 | -
yUMP synthetase | alpha-D-Ribose 5-phosphate + uracil ⇌ H2O + Pseudouridine 5-phosphate | cytoplasm | 4.2.1.70 | (Proteus_vulgaris_CICC__.RAST.CDS.2972 and Proteus_vulgaris_CICC__.RAST.CDS.2161) or (Proteus_vulgaris_CICC__.RAST.CDS.3566 and Proteus_vulgaris_CICC__.RAST.CDS.1504 and Proteus_vulgaris_CICC__.RAST.CDS.3908 and (Proteus_vulgaris_CICC__.RAST.CDS.3102 or Proteus_vulgaris_CICC__.RAST.CDS.1177) and Proteus_vulgaris_CICC__.RAST.CDS.3816 and Proteus_vulgaris_CICC__.RAST.CDS.3526) | -

Genes: Proteus_vulgaris_CICC__.RAST.CDS.2138, Proteus_vulgaris_CICC__.RAST.CDS.2139, Proteus_vulgaris_CICC__.RAST.CDS.1872, Proteus_vulgaris_CICC__.RAST.CDS.1873, Proteus_vulgaris_CICC__.RAST.CDS.1686, Proteus_vulgaris_CICC__.RAST.CDS.3290, Proteus_vulgaris_CICC__.RAST.CDS.919, Proteus_vulgaris_CICC__.RAST.CDS.3833, Proteus_vulgaris_CICC__.RAST.CDS.2477, Proteus_vulgaris_CICC__.RAST.CDS.3382, Proteus_vulgaris_CICC__.RAST.CDS.2972, Proteus_vulgaris_CICC__.RAST.CDS.2161, Proteus_vulgaris_CICC__.RAST.CDS.3566, Proteus_vulgaris_CICC__.RAST.CDS.1504, Proteus_vulgaris_CICC__.RAST.CDS.3908, Proteus_vulgaris_CICC__.RAST.CDS.3102, Proteus_vulgaris_CICC__.RAST.CDS.1177, Proteus_vulgaris_CICC__.RAST.CDS.3816, Proteus_vulgaris_CICC__.RAST.CDS.3526

Subsystem: Pyrimidine synthesis